Exopolysaccharide biosynthesis - Marinicellulosiphila megalodicopiae
KEGG pathway mmeg00543
Organism: Marinicellulosiphila megalodicopiae (Prokaryotes > Bacteria > other Gammaproteobacteria > Marinicellulosiphila)
Derived from the reference map by orthology, which does not show that the pathway is active here.
Only part of this genome's gene assignments is listed here.
Class: Metabolism > Glycan biosynthesis and metabolism

[Genes]
  TYM08_P3443: putative colanic acid biosysnthesis UDP-glucose lipid carrier transferase [K03606; EC 2.7.8.31]
